A KEGG organism pathway
Organism: Streptococcus ferus (Prokaryotes > Bacteria > Bacilli > Streptococcus)
The steps and any description are KEGG's general ones. This genome's genes are matched to them by orthology.

Genes:
* secE (NCTC12278_00343): preprotein translocase subunit SecE [K03073]
* secG (NCTC12278_01407): preprotein translocase subunit SecG [K03075]
* secY (NCTC12278_00130): preprotein translocase subunit SecY [K03076]
* yajC (NCTC12278_01571): Preprotein translocase subunit YajC (TC 3.A.5.1.1) [K03210]
* yidC (NCTC12278_01529): OxaA-like protein precursor [K03217]
* yidC2 (NCTC12278_01706): preprotein translocase YidC subunit [K03217]
* secA (NCTC12278_01622): preprotein translocase subunit SecA [K03070; EC 7.4.2.8]
* ftsY (NCTC12278_01368): signal recognition particle-docking protein FtsY [K03110]
* ffh (NCTC12278_00919): signal recognition particle protein [K03106; EC 3.6.5.4]

The pathway described above: Bacterial secretion system - Streptococcus ferus
KEGG pathway sfer03070
Class: Environmental Information Processing > Membrane transport

Gram-negative bacteria secrete a wide range of proteins whose functions include biogenesis of organelles, such as pilli and flagella, nutrient acquisition, virulence, and efflux of drugs and other toxins. Six distinct secretion systems have been shown to mediate protein export through the inner and outer membranes of Gram-negative bacteria. These pathways are highly conserved throughout the Gram-negative bacterial species. In Gram-positive bacteria, secreted proteins are commonly translocated across the single membrane by the Sec pathway or the two-arginine (Tat) pathway.
